# RNA biosynthesis > RNA polymerase II-dependent transcription > transcription elongation > ELONGATOR transcription elongation complex > associated regulatory component DRL1

Organism: Spirodela polyrhiza
Source: MapMan bin assignment (MapMan store resource 545)

Genes assigned to this bin (1):
- spipo14g0036900

Identifier: 15.3.5.2.7
Parent bin: RNA biosynthesis > RNA polymerase II-dependent transcription > transcription elongation > ELONGATOR transcription elongation complex
